Receptor: CHL1
Organism: Canis lupus familiaris

Ligands in cell-cell communication lists:
1. ALCAM (CD166 antigen (Fragment)): listed by ConnectomeDB2025; inferred from the human pair; PMID 31300520